Molybdopterin biosynthesis in Nocardioides marinus

Class: Cofactor biosynthesis. Proteins placed by automatic annotation (unreviewed entries).

Member: molybdopterin molybdotransferase (EC 2.10.1.1). Genes: BKA05_000417 (A0A7Z0C248)
  adenylyl-molybdopterin + molybdate = Mo-molybdopterin + AMP + H(+) [RHEA:35047]
Member: GTP 3',8-cyclase (EC 4.1.99.22). Genes: moaA (BKA05_001781, A0A7Y9YDL7)
  GTP + AH2 + S-adenosyl-L-methionine = (8S)-3',8-cyclo-7,8-dihydroguanosine 5'-triphosphate + 5'-deoxyadenosine + L-methionine + A + H(+) [RHEA:49576]
Member: cyclic pyranopterin monophosphate synthase (EC 4.6.1.17). Genes: moaC (BKA05_000418, A0A7Z0C1E1)
  (8S)-3',8-cyclo-7,8-dihydroguanosine 5'-triphosphate = cyclic pyranopterin phosphate + diphosphate [RHEA:49580]
Other members. Genes: BKA05_000419 (A0A7Z0C3A9)
